Amino acid metabolism > biosynthesis > glutamate family > glutamate-derived amino acids > ornithine > N2-acetylornithine:glutamate acetyltransferase
Cucumis sativus L., MapMan bin assignment (PLAZA 5.0)

Identifier: 4.1.1.1.1.5
Parent bin: Amino acid metabolism > biosynthesis > glutamate family > glutamate-derived amino acids > ornithine

Genes assigned to this bin (1):
- CsaV3_3G035070
